Pathway: alpha-Linolenic acid metabolism - Streptomyces pristinaespiralis
KEGG pathway spri00592
Organism: Streptomyces pristinaespiralis (Prokaryotes > Bacteria > Actinomycetota > Streptomyces)
Projected from a reference pathway through KEGG orthologs, so not all of it need apply to this organism.
Class: Metabolism > Lipid metabolism

Reactions:
- OPC8-CoA => trans-2-Enoyl-OPC8-CoA. OPC8-CoA + FAD <=> trans-2-Enoyl-OPC8-CoA + FADH2 (R07888, EC 1.3.3.6). Catalysed by acyl-CoA oxidase: SPRI_0322, SPRI_7031.
- 3-Oxo-OPC8-CoA => OPC6-CoA. OPC6-CoA + Acetyl-CoA <=> CoA + 3-Oxo-OPC8-CoA (R07891, EC 2.3.1.16). Catalysed by acetyl-CoA acyltransferase: SPRI_1792, SPRI_5169, SPRI_5491.
- OPC6-CoA => trans-2-Enoyl-OPC6-CoA. OPC6-CoA + FAD <=> trans-2-Enoyl-OPC6-CoA + FADH2 (R07892, EC 1.3.3.6). Catalysed by acyl-CoA oxidase: SPRI_0322, SPRI_7031.
- 3-Oxo-OPC6-CoA => OPC4-CoA. OPC4-CoA + Acetyl-CoA <=> CoA + 3-Oxo-OPC6-CoA (R07895, EC 2.3.1.16). Catalysed by acetyl-CoA acyltransferase: SPRI_1792, SPRI_5169, SPRI_5491.
- OPC4-CoA => trans-2-Enoyl-OPC4-CoA. OPC4-CoA + FAD <=> trans-2-Enoyl-OPC4-CoA + FADH2 (R07896, EC 1.3.3.6). Catalysed by acyl-CoA oxidase: SPRI_0322, SPRI_7031.
- 3-Oxo-OPC4-CoA => (+)-7-Isojasmonic acid CoA. (+)-7-Isojasmonic acid CoA + Acetyl-CoA <=> CoA + 3-Oxo-OPC4-CoA (R07899, EC 2.3.1.16). Catalysed by acetyl-CoA acyltransferase: SPRI_1792, SPRI_5169, SPRI_5491.
